MapMan bin: Chromatin organisation > DNA methylation > RNA-directed DNA methylation (RdDM) pathway > endoribonuclease (DCL3)
Species: Oryza alta
Database: MapMan bin assignment (PLAZA 5.0)
Identifier: 12.5.1.8
Parent bin: Chromatin organisation > DNA methylation > RNA-directed DNA methylation (RdDM) pathway

Genes assigned to this bin (3):
- GWHGAZTO009097
- GWHGAZTO061437
- GWHGAZTO006541
